Organism: Zostera marina
Source: MapMan bin assignment (PLAZA 5.0)

Genes assigned to this bin (1):
- Zosma05g08310

MapMan bin: Coenzyme metabolism > NAD/NADP biosynthesis > de-novo pathway > quinolinate synthase
Identifier: 7.9.1.2
Parent bin: Coenzyme metabolism > NAD/NADP biosynthesis > de-novo pathway
